NAD(+) biosynthesis in Tropicimonas isoalkanivorans

Class: Cofactor biosynthesis. Proteins placed by automatic annotation (unreviewed entries).

Sub-pathway: nicotinate D-ribonucleotide from nicotinate
Step 1 of 1: nicotinate phosphoribosyltransferase (EC 6.3.4.21). Genes: pncB (SAMN04488094_113121, A0A1I1P0C7)
  5-phospho-alpha-D-ribose 1-diphosphate + nicotinate + ATP + H2O = nicotinate beta-D-ribonucleotide + ADP + phosphate + diphosphate [RHEA:36163]

Sub-pathway: deamido-NAD(+) from nicotinate D-ribonucleotide
Step 1 of 1: nicotinate-nucleotide adenylyltransferase (EC 2.7.7.18). Genes: nadD (SAMN04488094_10753, A0A1I1KRK2)
  nicotinate beta-D-ribonucleotide + ATP + H(+) = deamido-NAD(+) + diphosphate [RHEA:22860]

Sub-pathway: NAD(+) from deamido-NAD(+) (L-Gln route)
Step 1 of 1: NAD(+) synthase (glutamine-hydrolyzing) (EC 6.3.5.1). Genes: nadE (SAMN04488094_102290, A0A1I1FUC5)
  deamido-NAD(+) + L-glutamine + ATP + H2O = L-glutamate + AMP + diphosphate + NAD(+) + H(+) [RHEA:24384]

Sub-pathway: quinolinate from L-kynurenine
Step 2 of 3: kynureninase (EC 3.7.1.3). Genes: kynU (SAMN04488094_102484, A0A1I1GB92)
  L-kynurenine + H2O = anthranilate + L-alanine + H(+) [RHEA:16813]
  3-hydroxy-L-kynurenine + H2O = 3-hydroxyanthranilate + L-alanine + H(+) [RHEA:25143]
